Porphyrin metabolism - Qipengyuania algicola
KEGG pathway qid00860
Organism: Qipengyuania algicola (Prokaryotes > Bacteria > Alphaproteobacteria > Qipengyuania)
Projected from a reference pathway through KEGG orthologs, so not all of it need apply to this organism.
Only part of this genome's gene assignments is listed here.
Class: Metabolism > Metabolism of cofactors and vitamins

Porphyrins are a group of chemical compounds with the backbone ring structure consisting of four linked pyrrole units. Metal complexes of porphyrins, as well as those of corrinoids with the one-carbon shorter ring structure, play important biological roles. They include iron-containing heme, magnesium-containing chlorophyll, nickel-containing coenzyme F430 and cobalt-containing cobamide (such as vitamin B12 coenzyme) as shown in this map.

Reactions:
Glycine => 5-Aminolevulinate. Succinyl-CoA + Glycine <=> 5-Aminolevulinate + CoA + CO2 (R00830, EC 2.3.1.37). Catalysed by 5-aminolevulinate synthase: hemA (ACFCW2_00080).
